Mycolic acid biosynthesis in Nocardiopsis dassonvillei subsp. dassonvillei DSM 43111

Class: Lipid metabolism. Proteins placed by automatic annotation (unreviewed entries).

Member: enoyl-[acyl-carrier-protein] reductase (NADH) (EC 1.3.1.9). Genes: Ndas_4134 (D7AUX9), Ndas_2777 (D7AZR9)
  a 2,3-saturated acyl-[ACP] + NAD(+) = a (2E)-enoyl-[ACP] + NADH + H(+) [RHEA:10240]
